# Phytohormone action > strigolactone > perception and signal transduction

Organism: Beta vulgaris
Source: MapMan bin assignment (PLAZA 5.0)

Phytohormone action > strigolactone > perception and signal transduction > receptor protein (D14) (1):
EL10Ac1g02387

Phytohormone action > strigolactone > perception and signal transduction > signal transducer (MAX2) (1):
EL10Ac9g20949

Phytohormone action > strigolactone > perception and signal transduction > signal modulator (SMXL) (5):
EL10Ac2g04840, EL10Ac4g08705, EL10Ac7g16181, EL10Ac7g16806, EL10Ac8g18253

Phytohormone action > strigolactone > perception and signal transduction > signal transducer (KUF1) (1):
EL10Ac5g11894

Phytohormone action > strigolactone > perception and signal transduction > signal transducer (DLK2) (1):
EL10Ac8g18533

Identifier: 11.9.2
Parent bin: Phytohormone action > strigolactone
Child terms with annotated genes: Phytohormone action > strigolactone > perception and signal transduction > receptor protein (D14) (1); Phytohormone action > strigolactone > perception and signal transduction > signal transducer (MAX2) (1); Phytohormone action > strigolactone > perception and signal transduction > signal modulator (SMXL) (5); Phytohormone action > strigolactone > perception and signal transduction > signal transducer (KUF1) (1); Phytohormone action > strigolactone > perception and signal transduction > signal transducer (DLK2) (1)
